Lipoprotein biosynthesis (diacylglyceryl transfer) in Chengkuizengella marina

Class: Protein modification. Proteins placed by automatic annotation (unreviewed entries).

Member: phosphatidylglycerol--prolipoprotein diacylglyceryl transferase (EC 2.5.1.145). Genes: lgt (ERL59_01710, A0A6N9PXF7)
  L-cysteinyl-[prolipoprotein] + a 1,2-diacyl-sn-glycero-3-phospho-(1'-sn-glycerol) = an S-1,2-diacyl-sn-glyceryl-L-cysteinyl-[prolipoprotein] + sn-glycerol 1-phosphate + H(+) [RHEA:56712]
